INTS4
Organism: Homo sapiens
Evidence: text mining, prediction, high-throughput screens or automatic expansion of pathway diagrams; not curated as such by hand
Identifier: Q96HW7
Protein name: Integrator complex subunit 4

Text-mined or predicted regulation:
- E2F4 (Transcription factor E2F4) regulates transcription of INTS4 [HTRIdb, PAZAR, DoRothEA confidence D; PMID 17531812]
- Transcription factors without a cited paper, each regulates transcription of INTS4: CEBPA, CTCF, ESR1, ETS1, FOS, FOXA1, FOXP1, GATA3, HNF4A, STAT1, TFAP2C [PAZAR, DoRothEA confidence D]; EGR1 [ENCODE-proximal, PAZAR, DoRothEA confidence D]; ELF5, KMT2B, SP2 [ReMap, DoRothEA confidence D]